myo-inositol biosynthesis

Organism: Eutrema salsugineum
Source: EsalsugineumCyc enzyme list, placed on PMN pathways by enzyme name (computationally predicted pathway/genome database)

Identifier: PWY-2301
Pathway class: Cyclitol Biosynthesis
Evidence in the reference record: computational

Summary (from the reference record of this pathway):
Inositol is the generic name for 1,2,3,4,5,6-cyclohexanehexol. Epimerization of the six hydroxyl groups results in nine stereoisomers. myo-Inositol is the physiologically most common tereoisomer and is abundantly (but not universally) distributed throughout much of the biological system. myo-Inositol is an essential polyol in eukaryotes, where its phospholipid derivative phosphatidylinositol (PI) is an important constituent of phospholipid membranes. PI is also cleaved by phospholipase C to generate inositol phosphate (IP) and diacyglycerol, both of which are central cell signalling molecules. In prokaryotes inositol is not as widely spread as in eukaryotes. While it is commonly found in archaebacteria, where its derivatives serve an important role in osmotic protection at high temperatures [PMID 12220406], it is absent (or present in very low amounts) from most eubacteria, with the exception of the Actinomycetales group, which includes the streptomycetes, corynebacteria and mycobacteria. In these organisms a phosphorylated inositol is an intermediate in the synthesis of a major thiol called mycothiol [PMID 11544359]. Mycothiol is important in maintaining the redox balance in the cell, in protection from oxidative stress, and in cysteine storage. In addition, the corynebacteria and mycobacteria produce several cell wall lipoglycans from PI. In these compounds the lipid moieties which are attached to the PI act as anchors in the cell envelope. PI-containing molecules have been shown to be essential for growth of the fast-growing species Mycobacterium smegmatis, as mutants lacking PI synthase are not viable [PMID 10889206]. In most other eubacteria inositol compounds (small soluble molecules or lipids) are undetected or represent very minor components. Earlier work found that various strains of Escherichia coli, Salmonella enterica enterica serovar Typhimurium and Pseudomonas sp. did not contain any PI [PMID 4552305, 844323]. Later work discovered readily measurable amounts of PI and PI synthase in Pseudomonas syringae, Pantoea agglomerans, and Ice+ strains of Escherichia coli (these are strains that promote ice-nucleation) [PMID 1848220]. However, phosphatidylinositol in these Escherichia coli strains represents less than 0.01% of total phospholipid in the cells [PMID 1848220]. In all myo-inositol-producing organisms studied to date myo-inositol is produced via dephosphorylation of L-myo-inositol 1-phosphate, which is generated from glucose 6-phosphate in a rate-limiting step by L-myo-inositol 1-phosphate synthase (MIPS).

Reactions in order:
1. D-glucopyranose 6-phosphate => 1D-myo-inositol 3-monophosphate (EC 5.5.1.4; MYO-INOSITOL-1-PHOSPHATE-SYNTHASE-RXN)
   enzyme: inositol-3-phosphate synthase, encoded by THHALV10000134M.G, THHALV10015635M.G, THHALV10025200M.G
2. 1D-myo-inositol 3-monophosphate + H2O => myo-inositol + phosphate (EC 3.1.3.25; MYO-INOSITOL-1OR-4-MONOPHOSPHATASE-RXN)
   no enzyme is linked to this step in the database

Genes (3): THHALV10000134M.G, THHALV10015635M.G, THHALV10025200M.G
